Lipoprotein biosynthesis (diacylglyceryl transfer) in Pseudooceanicola marinus

Class: Protein modification. Proteins placed by automatic annotation (unreviewed entries).

Member: phosphatidylglycerol--prolipoprotein diacylglyceryl transferase (EC 2.5.1.145). Genes: lgt (PSM7751_01893, A0A1X6Z5Q3)
  L-cysteinyl-[prolipoprotein] + a 1,2-diacyl-sn-glycero-3-phospho-(1'-sn-glycerol) = an S-1,2-diacyl-sn-glyceryl-L-cysteinyl-[prolipoprotein] + sn-glycerol 1-phosphate + H(+) [RHEA:56712]
